Clusters of the STRING functional association network
Organism: Chara braunii

GARP complex: CBR_g45268, CBR_g54934, CBR_g35042, CBR_g48220, CBR_g49688
RAB geranylgeranylation, and Exocyst: CBR_g233, CBR_g241, CBR_g38384, CBR_g38396, CBR_g38471, CBR_g16026, CBR_g22446, CBR_g32390, CBR_g34255, CBR_g34667, CBR_g51499, CBR_g57839, CBR_g718, CBR_g3845, CBR_g3926, CBR_g6410, CBR_g8001, CBR_g10824, CBR_g17690, CBR_g18955, CBR_g18964, CBR_g19613, CBR_g19916, CBR_g24150, CBR_g25752, CBR_g28815, CBR_g30506, CBR_g30687, CBR_g34459, CBR_g36290, CBR_g38266, CBR_g39433, CBR_g41478, CBR_g41720, CBR_g44487, CBR_g46684, CBR_g47121, CBR_g48206, CBR_g49718, CBR_g51784, CBR_g51661, CBR_g52387, CBR_g53618, CBR_g53616, CBR_g55229, CBR_g69624
RAB geranylgeranylation, and RAB GEFs exchange GTP for GDP on RABs: CBR_g233, CBR_g241, CBR_g38384, CBR_g38396, CBR_g16026, CBR_g22446, CBR_g32390, CBR_g34255, CBR_g34667, CBR_g51499, CBR_g57839, CBR_g718, CBR_g6410, CBR_g8001, CBR_g17690, CBR_g19613, CBR_g28815, CBR_g34459, CBR_g36290, CBR_g41720, CBR_g44487, CBR_g46684, CBR_g47121, CBR_g49718, CBR_g51784, CBR_g52387, CBR_g53618, CBR_g53616, CBR_g69624
RAB geranylgeranylation, and VPS9 domain: CBR_g241, CBR_g38384, CBR_g38396, CBR_g16026, CBR_g22446, CBR_g34255, CBR_g34667, CBR_g57839, CBR_g718, CBR_g6410, CBR_g8001, CBR_g17690, CBR_g19613, CBR_g28815, CBR_g34459, CBR_g36290, CBR_g41720, CBR_g44487, CBR_g46684, CBR_g47121, CBR_g49718, CBR_g51784, CBR_g53616, CBR_g69624
RAB geranylgeranylation, and Cell division protein FtsZ: CBR_g38384, CBR_g22446, CBR_g34667, CBR_g57839, CBR_g718, CBR_g6410, CBR_g8001, CBR_g17690, CBR_g19613, CBR_g28815, CBR_g36290, CBR_g41720, CBR_g44487, CBR_g49718, CBR_g53616, CBR_g69624
Prenylation, and Rab subfamily of small GTPases: CBR_g38384, CBR_g34667, CBR_g718, CBR_g6410, CBR_g17690, CBR_g19613, CBR_g28815, CBR_g36290, CBR_g49718, CBR_g69624
Rab subfamily of small GTPases, and GDP dissociation inhibitor: CBR_g38384, CBR_g6410, CBR_g28815, CBR_g36290, CBR_g69624
Rab geranylgeranyltransferase activity, and Protein prenyltransferase, alpha subunit: CBR_g34667, CBR_g718, CBR_g17690, CBR_g19613, CBR_g49718
Exocyst: CBR_g38471, CBR_g3845, CBR_g18955, CBR_g24150, CBR_g30506, CBR_g30687, CBR_g38266, CBR_g39433, CBR_g48206, CBR_g55229
Exocyst: CBR_g18955, CBR_g30506, CBR_g30687, CBR_g38266, CBR_g48206
Mixed, incl. Clathrin coat, and AP-type membrane coat adaptor complex: CBR_g4230, CBR_g19730, CBR_g26157, CBR_g26159, CBR_g37718, CBR_g39313, CBR_g41578, CBR_g48711, CBR_g48710, CBR_g50283, CBR_g798, CBR_g2797, CBR_g4006, CBR_g4194, CBR_g4624, CBR_g4628, CBR_g4627, CBR_g5751, CBR_g6655, CBR_g8947, CBR_g8983, CBR_g10902, CBR_g11103, CBR_g11118, CBR_g17619, CBR_g17615, CBR_g19292, CBR_g21106, CBR_g21107, CBR_g22300, CBR_g22913, CBR_g23358, CBR_g23504, CBR_g29464, CBR_g29503, CBR_g29816, CBR_g30030, CBR_g31057, CBR_g31532, CBR_g36488, CBR_g37139, CBR_g37989, CBR_g38774, CBR_g40361, CBR_g44606, CBR_g45436, CBR_g46784, CBR_g46782, CBR_g46777, CBR_g46780, CBR_g46891, CBR_g48222, CBR_g50388, CBR_g50247, CBR_g57604, CBR_g62295, CBR_g72434
Lysosome Vesicle Biogenesis, and Glucosylceramidase activity: CBR_g19730, CBR_g37718, CBR_g41578, CBR_g48711, CBR_g48710, CBR_g798, CBR_g2797, CBR_g4624, CBR_g4628, CBR_g4627, CBR_g5751, CBR_g6655, CBR_g10902, CBR_g17619, CBR_g17615, CBR_g29464, CBR_g29816, CBR_g31532, CBR_g37989, CBR_g38774, CBR_g40361, CBR_g44606, CBR_g45436, CBR_g46784, CBR_g46782, CBR_g46777, CBR_g46780, CBR_g50247, CBR_g62295
AP-type membrane coat adaptor complex, and Glucosylceramidase activity: CBR_g19730, CBR_g37718, CBR_g41578, CBR_g48711, CBR_g48710, CBR_g798, CBR_g2797, CBR_g4624, CBR_g4627, CBR_g5751, CBR_g6655, CBR_g10902, CBR_g17619, CBR_g17615, CBR_g29464, CBR_g31532, CBR_g37989, CBR_g38774, CBR_g40361, CBR_g44606, CBR_g50247, CBR_g62295
AP-type membrane coat adaptor complex: CBR_g37718, CBR_g41578, CBR_g798, CBR_g2797, CBR_g4624, CBR_g5751, CBR_g6655, CBR_g10902, CBR_g17615, CBR_g31532, CBR_g38774, CBR_g40361, CBR_g44606, CBR_g50247
Lysosome Vesicle Biogenesis: CBR_g41578, CBR_g2797, CBR_g5751, CBR_g10902, CBR_g17615, CBR_g31532, CBR_g38774, CBR_g40361
Glucosylceramidase activity, and Peptidase M6-like, domain: CBR_g48711, CBR_g48710, CBR_g29464, CBR_g37989, CBR_g62295
Clathrin complex, and Fructose-bisphosphate aldolase class-II: CBR_g29816, CBR_g46784, CBR_g46782, CBR_g46777, CBR_g46780
Clathrin coat, and EH domain: CBR_g26157, CBR_g26159, CBR_g39313, CBR_g50283, CBR_g4194, CBR_g8947, CBR_g8983, CBR_g11103, CBR_g11118, CBR_g19292, CBR_g21106, CBR_g21107, CBR_g22913, CBR_g23358, CBR_g23504, CBR_g29503, CBR_g30030, CBR_g31057, CBR_g36488, CBR_g37139, CBR_g46891, CBR_g48222, CBR_g50388, CBR_g57604, CBR_g72434
Clathrin coat, and EH domain: CBR_g26157, CBR_g26159, CBR_g39313, CBR_g50283, CBR_g4194, CBR_g8947, CBR_g8983, CBR_g11103, CBR_g11118, CBR_g19292, CBR_g21106, CBR_g22913, CBR_g23504, CBR_g29503, CBR_g30030, CBR_g31057, CBR_g37139, CBR_g48222, CBR_g57604, CBR_g72434
Mixed, incl. LDL clearance, and NECAP, PHear domain: CBR_g26157, CBR_g26159, CBR_g39313, CBR_g50283, CBR_g4194, CBR_g8983, CBR_g11103, CBR_g19292, CBR_g22913, CBR_g29503, CBR_g30030, CBR_g31057, CBR_g37139, CBR_g48222, CBR_g57604
LDL clearance, and Beta-adaptin appendage, C-terminal subdomain: CBR_g26157, CBR_g39313, CBR_g50283, CBR_g8983, CBR_g11103, CBR_g22913, CBR_g29503, CBR_g31057, CBR_g37139, CBR_g48222
AP-2 adaptor complex, and Beta-adaptin appendage, C-terminal subdomain: CBR_g50283, CBR_g29503, CBR_g31057, CBR_g37139, CBR_g48222
Peroxisome fission: CBR_g86243, CBR_g24372, CBR_g4009, CBR_g30283, CBR_g56849
Mixed, incl. PH-BEACH domain, and Protein homooligomerization: CBR_g8616, CBR_g23830, CBR_g29440, CBR_g45880, CBR_g49231, CBR_g52179
PI Metabolism, and phosphatidylinositol-3,4,5-trisphosphate 3-phosphatase activity: CBR_g32128, CBR_g24440, CBR_g54842, CBR_g54840, CBR_g364, CBR_g4270, CBR_g5620, CBR_g29865, CBR_g39953, CBR_g66811, CBR_g78869, CBR_g4068, CBR_g4092, CBR_g8891, CBR_g10951, CBR_g11912, CBR_g12573, CBR_g12806, CBR_g18706, CBR_g19002, CBR_g22971, CBR_g23344, CBR_g23960, CBR_g23989, CBR_g23991, CBR_g24225, CBR_g27876, CBR_g29571, CBR_g29693, CBR_g30221, CBR_g30168, CBR_g31025, CBR_g31168, CBR_g34503, CBR_g36316, CBR_g36435, CBR_g40803, CBR_g48956, CBR_g48954, CBR_g50652, CBR_g50799, CBR_g55037
PI Metabolism: CBR_g32128, CBR_g24440, CBR_g54842, CBR_g54840, CBR_g364, CBR_g29865, CBR_g66811, CBR_g78869, CBR_g4068, CBR_g4092, CBR_g8891, CBR_g10951, CBR_g11912, CBR_g12573, CBR_g12806, CBR_g18706, CBR_g19002, CBR_g22971, CBR_g23344, CBR_g23960, CBR_g24225, CBR_g27876, CBR_g29571, CBR_g30221, CBR_g31025, CBR_g31168, CBR_g34503, CBR_g36316, CBR_g36435, CBR_g40803, CBR_g48956, CBR_g48954, CBR_g50652, CBR_g50799, CBR_g55037
PI Metabolism, and phosphatidylinositol-3,4,5-trisphosphate 3-phosphatase activity: CBR_g32128, CBR_g24440, CBR_g364, CBR_g29865, CBR_g66811, CBR_g78869, CBR_g4092, CBR_g8891, CBR_g11912, CBR_g12573, CBR_g12806, CBR_g18706, CBR_g19002, CBR_g23344, CBR_g23960, CBR_g24225, CBR_g27876, CBR_g30221, CBR_g31025, CBR_g31168, CBR_g34503, CBR_g36316, CBR_g36435, CBR_g40803, CBR_g48956, CBR_g48954, CBR_g50652, CBR_g50799
PI Metabolism, and phosphatidylinositol-3,4,5-trisphosphate 3-phosphatase activity: CBR_g32128, CBR_g24440, CBR_g364, CBR_g29865, CBR_g66811, CBR_g78869, CBR_g4092, CBR_g8891, CBR_g11912, CBR_g12806, CBR_g18706, CBR_g19002, CBR_g23344, CBR_g23960, CBR_g24225, CBR_g27876, CBR_g30221, CBR_g31025, CBR_g34503, CBR_g36316, CBR_g36435, CBR_g50652, CBR_g50799
PI Metabolism, and Phospholipase C activity: CBR_g32128, CBR_g24440, CBR_g66811, CBR_g78869, CBR_g8891, CBR_g11912, CBR_g18706, CBR_g19002, CBR_g23344, CBR_g23960, CBR_g27876, CBR_g31025, CBR_g34503, CBR_g36316, CBR_g36435, CBR_g50652, CBR_g50799
Phosphatidylinositol phosphate biosynthetic process, and Phosphatidylinositol dephosphorylation: CBR_g32128, CBR_g24440, CBR_g66811, CBR_g8891, CBR_g19002, CBR_g23344, CBR_g23960, CBR_g27876, CBR_g31025, CBR_g34503, CBR_g36316, CBR_g50652
1-phosphatidylinositol 4-kinase activity, and Phospholipase C activity: CBR_g32128, CBR_g24440, CBR_g66811, CBR_g27876, CBR_g31025
Synthesis of PIPs at the late endosome membrane: CBR_g54842, CBR_g54840, CBR_g4068, CBR_g22971, CBR_g29571, CBR_g55037
Retromer complex, and WASH complex: CBR_g75925, CBR_g20439, CBR_g37703, CBR_g41228, CBR_g74660, CBR_g717, CBR_g8475, CBR_g12713, CBR_g23137, CBR_g29439, CBR_g44935, CBR_g45995, CBR_g48913, CBR_g49709, CBR_g51241
Retromer complex, and WASH complex: CBR_g20439, CBR_g37703, CBR_g41228, CBR_g717, CBR_g8475, CBR_g12713, CBR_g23137, CBR_g29439, CBR_g45995, CBR_g48913
Retromer complex: CBR_g20439, CBR_g41228, CBR_g717, CBR_g29439, CBR_g45995
Coiled-coil domain-containing protein 93, and Arrestin-like, C-terminal: CBR_g75925, CBR_g74660, CBR_g44935, CBR_g49709, CBR_g51241
Sterol binding, and Synaptotagmin, plant: CBR_g79694, CBR_g8578, CBR_g20378, CBR_g20421, CBR_g22435, CBR_g34321, CBR_g36548, CBR_g70736, CBR_g1060, CBR_g8295, CBR_g19924, CBR_g27909, CBR_g27924, CBR_g27919, CBR_g31882, CBR_g37873, CBR_g39897, CBR_g40378
Sterol transporter activity, and Linoleic acid metabolism: CBR_g79694, CBR_g8578, CBR_g34321, CBR_g70736, CBR_g8295, CBR_g19924, CBR_g27909, CBR_g27924, CBR_g31882, CBR_g37873, CBR_g39897
Oxysterol-binding protein, and Regulation of membrane lipid metabolic process: CBR_g8578, CBR_g70736, CBR_g8295, CBR_g31882, CBR_g37873
Sel1-like repeat, and ERAD pathway: CBR_g81526, CBR_g123, CBR_g24445, CBR_g32337, CBR_g38460, CBR_g38543, CBR_g54903, CBR_g3474, CBR_g8650, CBR_g31721, CBR_g31720, CBR_g36990, CBR_g38997, CBR_g39330, CBR_g39327, CBR_g40527, CBR_g41529, CBR_g46749, CBR_g50340, CBR_g50024, CBR_g618, CBR_g685, CBR_g783, CBR_g865, CBR_g3187, CBR_g3691, CBR_g3692, CBR_g4379, CBR_g4830, CBR_g4891, CBR_g6541, CBR_g7957, CBR_g8453, CBR_g11183, CBR_g12111, CBR_g12108, CBR_g17050, CBR_g18732, CBR_g25774, CBR_g26400, CBR_g26389, CBR_g32537, CBR_g34579, CBR_g39721, CBR_g39722, CBR_g40333, CBR_g40411, CBR_g40738, CBR_g44455, CBR_g44551, CBR_g45279, CBR_g45403, CBR_g48427, CBR_g52039, CBR_g54108
